Hormone signaling - Rhinopithecus roxellana (golden snub-nosed monkey)
KEGG pathway rro04081
Organism: Rhinopithecus roxellana (golden snub-nosed monkey) (Eukaryotes > Animals > Mammals > Primates)
The steps and any description are KEGG's general ones. This genome's genes are matched to them by orthology.
Class: Environmental Information Processing > Signaling molecules and interaction

## Interactions and regulation (reference wiring, genes placed by orthology)
  TRH activates TRHR.
  TRHR activates GNAQ group (GNAQ, GNA11, GNA14, GNA15, GNB1, GNB2, GNB3, GNB4, GNB5, GNG2, GNG3, GNG4, GNG5, GNG7, GNG8, GNG10, GNG11, GNG12, GNG13, GNGT1, GNGT2, 115898383 [GNG3], 104660849 [GNG5], 115900349 [GNG5]).
  GNAQ group activates PLCB4 group (PLCB4, PLCB2, PLCB1, PLCB3).
  NPPA activates NPR1 and NPR3.
  NPR1 activates 3',5'-Cyclic GMP.
  3',5'-Cyclic GMP activates PRKG1/PRKG2.
  NPR3 activates GNAI3 group (GNAI3, GNAI2, GNAI1, GNAO1, GNB1, GNB2, GNB3, GNB4, GNB5, GNG2, GNG3, GNG4, GNG5, GNG7, GNG8, GNG10, GNG11, GNG12, GNG13, GNGT1, GNGT2, 115898383 [GNG3], 104660849 [GNG5], 115900349 [GNG5]).
  GNAI3 group inhibits ADCY1 group (ADCY1, ADCY2, ADCY3, ADCY4, ADCY5, ADCY6, ADCY7, ADCY8, ADCY9).
  ADCY1 group activates 3',5'-Cyclic AMP.
  3',5'-Cyclic AMP activates PRKACG/PRKACB/104661051 [PKA].
  Urodilatin activates NPR3 and NPR1.
  GHRH activates GHRHR.
  GHRHR activates GNAS group (GNAS, GNB1, GNB2, GNB3, GNB4, GNB5, GNG2, GNG3, GNG4, GNG5, GNG7, GNG8, GNG10, GNG11, GNG12, GNG13, GNGT1, GNGT2, 104663799 [GNAS], 115898383 [GNG3], 104660849 [GNG5], 115900349 [GNG5]).
  GNAS group activates ADCY1 group.
  SST activates SSTR1 group (SSTR1, SSTR2, SSTR3, SSTR4, SSTR5).
  SSTR1 group activates GNAI3 group.
  GNRH1/104674617 [GNRH] activates GNRHR/GNRHR2.
  GNRHR/GNRHR2 activates GNAQ group and GNAS group.
  CRH group (CRH, UCN, UCN3, UCN2) activates CRHR1/CRHR2/115891994 [CRHR2].
  CRHR1/CRHR2/115891994 [CRHR2] activates GNAQ group, GNAI3 group and GNAS group.
  NPPB activates NPR1 and NPR3.
  NPPC activates NPR2 and NPR3.
  NPR2 activates 3',5'-Cyclic GMP.
  L-Noradrenaline/L-Adrenaline activates ADRA1A/ADRA1B/ADRA1D, ADRA2A/ADRA2B/ADRA2C and ADRB1/ADRB2/ADRB3.
  ADRB1/ADRB2/ADRB3 activates GNAS group and GNAI3 group.
  ADRA2A/ADRA2B/ADRA2C activates GNAI3 group.
  ADRA1A/ADRA1B/ADRA1D activates GNAQ group.
  HCRT activates HCRTR1/HCRTR2.
  HCRTR1/HCRTR2 activates GNAQ group and GNAS group.
  PRLH activates PRLHR.
  PRLHR activates GNAQ group and GNAI3 group.
  AGT activates AGTR1 and AGTR2.
  AGTR2 activates GNAI3 group.
  GNAI3 group activates NOS1.
  AGTR1 activates GNAQ group.
  HAMP inhibits SLC40A1.
  Dopamine activates DRD1/DRD5, DRD2/DRD3/DRD4 and the complex of DRD1 + DRD2.
  DRD2/DRD3/DRD4 activates GNAI3 group.
  DRD1/DRD5 activates GNAS group.
  DRD1 activates GNAQ group.
  DRD1 binds DRD2.
  PMCH activates MCHR1/MCHR2.
  MCHR1/MCHR2 activates GNAQ group and GNAI3 group.
  OXT activates OXTR.
  OXTR activates GNAQ group.
  AVP activates AVPR1A/AVPR1B and AVPR2.
  AVPR2 activates GNAQ group.
  AVPR1A/AVPR1B activates GNAS group.
  IGF1/IGF2 activates IGF1R.
  IGF1R activates IRS1/IRS2/IRS4.
  IRS1/IRS2/IRS4 activates PIK3CD group (PIK3CD, PIK3CB, PIK3CA, PIK3R3, PIK3R1, PIK3R2).
  INS activates INSR.
  INSR activates IRS1/IRS2/IRS4.
  GCG activates GCGR.
  GCGR activates GNAS group and GNAQ group.
  PENK/PDYN/PNOC activates OPRD1 group (OPRD1, OPRK1, OPRM1, OPRL1).
  OPRD1 group activates GNAQ group and GNAI3 group.
  TSHB/CGA activates TSHR.
  TSHR activates GNAS group and GNAQ group.
  104675453 [GH] group (104675453 [GH], 104675456 [GH], 104675458 [GH], 104675500 [GH], 104675501 [GH], 104675502 [GH]) activates GHR.
  GHR activates JAK2.
  JAK2 activates STAT5A/104680321 [STAT5B].
  beta-Endorphin activates OPRD1 group.
  IAPP activates CALCR group (CALCR, RAMP1, RAMP2, RAMP3).
  CALCR group activates GNAS group.
  EPO activates EPOR.
  EPOR activates JAK2.
  GHRL activates GHSR.
  GHSR activates GNAS group and GNAQ group.
  FSHB/CGA activates FSHR.
  FSHR activates GNAS group.
  3',5'-Cyclic AMP activates RAPGEF3/RAPGEF4.
  LHB/CGA activates LHCGR.
  LHCGR activates GNAS group and GNAQ group.
  alpha-Melanotropin/beta-Melanotropin/gamma-Melanotropin activates MC2R group (MC2R, MC3R, MC4R, MC5R).
  MC2R group activates GNAS group, GNAI3 group and GNAQ group.
  Corticotropin activates MC2R group.
  GAST activates CCKBR.
  CCKBR activates GNAQ group and GNA12 group (GNA12, GNA13, GNB1, GNB2, GNB3, GNB4, GNB5, GNG2, GNG3, GNG4, GNG5, GNG7, GNG8, GNG10, GNG11, GNG12, GNG13, GNGT1, GNGT2, 115898383 [GNG3], 104660849 [GNG5], 115900349 [GNG5]).
  GNA12 group activates RHOA.
  GUCA2B/GUCA2A activates GUCY2C.
  GUCY2C activates 3',5'-Cyclic GMP.
  CCK activates CCKAR/CCKBR.
  CCKAR/CCKBR activates GNAQ group and GNA12 group.
  GIP activates GIPR.
  GIPR activates GNAS group.
  PRL activates PRLR.
  PRLR activates JAK2.
  JAK2 activates STAT3/STAT5A/104680321 [STAT5B].
  Triiodothyronine activates THRA/THRB.
  VIP activates VIPR1/VIPR2.
  VIPR1/VIPR2 activates GNAS group, GNAI3 group and GNAQ group.
  Glucagon-like peptide 1 activates GLP1R.
  GLP1R activates GNAS group and GNAQ group.
  CALCB/CALCA activates CALCR.
  CALCR activates GNAS group, GNAI3 group and GNAQ group.
  Triiodothyronine activates ITGAV/ITGB3.
  ITGAV/ITGB3 activates PLCB4 group and SRC/115895854 [SRC].
  Thyroxine activates ITGAV/ITGB3.
  Calcitonin gene-related peptide 1/Calcitonin gene-related peptide 2 activates CALCR.
  MLN activates MLNR.
  AMH activates AMHR2.
  AMHR2 activates SMAD1/SMAD5/SMAD9.
  AMHR2 binds ACVR1/BMPR1A/BMPR1B.
  SMAD1/SMAD5/SMAD9 activates SMAD4.
  Estradiol-17beta activates ESR1/ESR2 and GPER1.
  GPER1 activates GNAS group.
  ESR1/ESR2 activates SRC/115895854 [SRC].
  SRC/115895854 [SRC] activates PIK3CD group.
  PTH activates PTH1R.
  PTH1R activates GNAQ group and GNAS group.
  PTHLH activates PTH1R.
  ADIPOQ activates ADIPOR2/ADIPOR1.
  ADIPOR2/ADIPOR1 activates APPL1.
  APPL1 activates STK11.
  LEP activates LEPR.
  LEPR activates JAK2.
  THPO activates MPL.
  MPL activates JAK2.

## Genes
  PIK3CD (104663050): phosphatidylinositol 4,5-bisphosphate 3-kinase catalytic subunit delta isoform isoform X1 [K00922; EC 2.7.1.153]
  PIK3CB (104665061): phosphatidylinositol 4,5-bisphosphate 3-kinase catalytic subunit beta isoform isoform X1 [K00922; EC 2.7.1.153]
  PIK3CA (104670605): phosphatidylinositol 4,5-bisphosphate 3-kinase catalytic subunit alpha isoform [K00922; EC 2.7.1.153]
  DIO1 (104669397): type I iodothyronine deiodinase isoform X2 [K01562; EC 1.21.99.4]
  PIK3R3 (104662124): phosphatidylinositol 3-kinase regulatory subunit gamma [K02649]
  PIK3R1 (104675620): phosphatidylinositol 3-kinase regulatory subunit alpha isoform X1 [K02649]
  PIK3R2 (104680672): phosphatidylinositol 3-kinase regulatory subunit beta [K02649]
  ADRA1A (104673950): alpha-1A adrenergic receptor isoform X1 [K04135]
  ADRA1B (104667499): alpha-1B adrenergic receptor [K04136]
  ADRA1D (104674586): alpha-1D adrenergic receptor [K04137]
  ADRA2A (104667775): alpha-2A adrenergic receptor [K04138]
  ADRA2B (104661450): alpha-2B adrenergic receptor isoform X1 [K04139]
  ADRA2C (104678965): alpha-2C adrenergic receptor [K04140]
  ADRB1 (104659193): beta-1 adrenergic receptor [K04141]
  ADRB2 (104680760): beta-2 adrenergic receptor [K04142]
  ADRB3 (104679651): LOW QUALITY PROTEIN: beta-3 adrenergic receptor [K04143]
  DRD1 (104681930): D(1A) dopamine receptor [K04144]
  DRD2 (104677371): D(2) dopamine receptor isoform X1 [K04145]
  DRD3 (104660606): D(3) dopamine receptor isoform X1 [K04146]
  DRD4 (104656265): D(4) dopamine receptor isoform X1 [K04147]
  AGTR1 (104671550): type-1 angiotensin II receptor [K04166]
  AGTR2 (104671811): type-2 angiotensin II receptor [K04167]
  CCKAR (104666018): cholecystokinin receptor type A [K04194]
  CCKBR (104678289): gastrin/cholecystokinin type B receptor [K04195]
  MC2R (104671837): adrenocorticotropic hormone receptor [K04200]
  MC3R (104656980): melanocortin receptor 3 [K04201]
  MC4R (104662856): melanocortin receptor 4 [K04202]
  MC5R (104671846): melanocortin receptor 5 [K04203]
  OPRD1 (104675693): delta-type opioid receptor [K04213]
  OPRK1 (104665808): kappa-type opioid receptor isoform X1 [K04214]
  OPRM1 (104657690): mu-type opioid receptor isoform X4 [K04215]
  OPRL1 (104663871): nociceptin receptor isoform X2 [K04216]
  SSTR1 (104661379): somatostatin receptor type 1 [K04217]
  SSTR2 (104660033): somatostatin receptor type 2 [K04218]
  SSTR3 (104682501): somatostatin receptor type 3 [K04219]
  SSTR4 (104666931): somatostatin receptor type 4 [K04220]
  SSTR5 (104681494): somatostatin receptor type 5 [K04221]
  AVPR1A (104677781): vasopressin V1a receptor [K04226]
  AVPR1B (104661731): vasopressin V1b receptor [K04227]
  AVPR2 (104661171): vasopressin V2 receptor [K04228]
  OXTR (104667476): oxytocin receptor [K04229]
  HCRTR1 (104654554): orexin receptor type 1 [K04238]
  HCRTR2 (104671619): orexin receptor type 2 isoform X1 [K04239]
  GPER1 (104664942): G-protein coupled estrogen receptor 1 [K04246]
  FSHR (104668946): follicle-stimulating hormone receptor isoform X1 [K04247]
  LHCGR (104668945): lutropin-choriogonadotropic hormone receptor [K04248]
  TSHR (104663334): thyrotropin receptor [K04249]
  GNRHR (104664117): gonadotropin-releasing hormone receptor isoform X1 [K04280]
  GNRHR2 (104671044): LOW QUALITY PROTEIN: gonadotropin-releasing hormone II receptor-like [K04280]
  TRHR (104662149): thyrotropin-releasing hormone receptor [K04282]
  GHSR (104657166): LOW QUALITY PROTEIN: growth hormone secretagogue receptor type 1 [K04284]
  PRLHR (104682300): prolactin-releasing peptide receptor [K04314]
  MCHR1 (104674052): melanin-concentrating hormone receptor 1 [K04320]
  104661051: LOW QUALITY PROTEIN: cAMP-dependent protein kinase catalytic subunit alpha [K04345; EC 2.7.11.11]
  PRKACG (104662061): cAMP-dependent protein kinase catalytic subunit gamma isoform X1 [K04345; EC 2.7.11.11]
  PRKACB (104677489): cAMP-dependent protein kinase catalytic subunit beta isoform X1 [K04345; EC 2.7.11.11]
  GNA12 (104664964): guanine nucleotide-binding protein subunit alpha-12 [K04346]
  GNG12 (104657305): guanine nucleotide-binding protein G(I)/G(S)/G(O) subunit gamma-12 [K04347]
  RAPGEF4 (104673512): rap guanine nucleotide exchange factor 4 isoform X5 [K04351]
  JAK2 (104665700): tyrosine-protein kinase JAK2 isoform X1 [K04447; EC 2.7.10.2]
  SMAD4 (104672916): mothers against decapentaplegic homolog 4 [K04501]
  RHOA (104667372): transforming protein RhoA [K04513]
  INS (104677102): insulin [K04526]
  INSR (104679498): insulin receptor isoform X1 [K04527; EC 2.7.10.1]
  GNAO1 (104664017): guanine nucleotide-binding protein G(o) subunit alpha isoform X1 [K04534]
  GNB1 (104653553): guanine nucleotide-binding protein G(I)/G(S)/G(T) subunit beta-1 [K04536]
  GNB2 (104673624): guanine nucleotide-binding protein G(I)/G(S)/G(T) subunit beta-2 [K04537]
  GNB4 (104670580): guanine nucleotide-binding protein subunit beta-4 [K04538]
  GNB5 (104660908): guanine nucleotide-binding protein subunit beta-5 [K04539]
  GNG3 (104679339): guanine nucleotide-binding protein G(I)/G(S)/G(O) subunit gamma-3 [K04540]
  115898383: guanine nucleotide-binding protein G(I)/G(S)/G(O) subunit gamma-3 [K04540]
  GNG4 (104679173): guanine nucleotide-binding protein G(I)/G(S)/G(O) subunit gamma-4 [K04541]
  104660849: guanine nucleotide-binding protein G(I)/G(S)/G(O) subunit gamma-5 [K04542]
  GNG5 (104677497): guanine nucleotide-binding protein G(I)/G(S)/G(O) subunit gamma-5 [K04542]
  115900349: guanine nucleotide-binding protein G(I)/G(S)/G(O) subunit gamma-5 [K04542]
  GNG7 (104671381): guanine nucleotide-binding protein G(I)/G(S)/G(O) subunit gamma-7 [K04543]
  GNG8 (115892187): guanine nucleotide-binding protein G(I)/G(S)/G(O) subunit gamma-8 isoform X1 [K04544]
  GNG10 (104660869): guanine nucleotide-binding protein G(I)/G(S)/G(O) subunit gamma-10 [K04545]
  GNG11 (104682787): guanine nucleotide-binding protein G(I)/G(S)/G(O) subunit gamma-11 [K04546]
  GNG13 (115895307): guanine nucleotide-binding protein G(I)/G(S)/G(O) subunit gamma-13 [K04547]
  GNGT1 (104682791): guanine nucleotide-binding protein G(T) subunit gamma-T1 [K04548]
  GNGT2 (104659743): guanine nucleotide-binding protein G(I)/G(S)/G(O) subunit gamma-T2 [K04549]
  CALCR (104654065): calcitonin receptor isoform X1 [K04576]
  CRHR1 (104682394): corticotropin-releasing factor receptor 1 [K04578]
  CRHR2 (104668443): LOW QUALITY PROTEIN: corticotropin-releasing factor receptor 2 [K04579]
  115891994: corticotropin releasing hormone receptor 2 [K04579]
  GIPR (104673433): gastric inhibitory polypeptide receptor isoform X1 [K04580]
  GLP1R (104682905): glucagon-like peptide 1 receptor [K04581]
  GCGR (104654963): glucagon receptor [K04583]
  GHRHR (104663740): growth hormone-releasing hormone receptor [K04584]
  PTH1R (104671314): parathyroid hormone/parathyroid hormone-related peptide receptor isoform X1 [K04585]
  VIPR1 (104670943): vasoactive intestinal polypeptide receptor 1 isoform X1 [K04589]
  VIPR2 (104671763): vasoactive intestinal polypeptide receptor 2 isoform X1 [K04590]
  GNAI3 (104655987): guanine nucleotide-binding protein G(i) subunit alpha [K04630]
  GNAI2 (104667102): guanine nucleotide-binding protein G(i) subunit alpha-2 isoform X1 [K04630]
  GNAI1 (104673307): guanine nucleotide-binding protein G(i) subunit alpha-1 [K04630]
  GNAS (104663797): guanine nucleotide-binding protein G(s) subunit alpha isoforms XLas isoform X1 [K04632]
  104663799: neuroendocrine secretory protein 55 [K04632]
  GNAQ (104663314): guanine nucleotide-binding protein G(q) subunit alpha [K04634]
  GNA11 (104665456): guanine nucleotide-binding protein subunit alpha-11 [K04635]
  GNA14 (104663317): guanine nucleotide-binding protein subunit alpha-14 [K04636]
  GNA15 (104665455): guanine nucleotide-binding protein subunit alpha-15 [K04637]
  GNA13 (104675436): guanine nucleotide-binding protein subunit alpha-13 [K04639]
  AMH (104671445): muellerian-inhibiting factor [K04665]
  AMHR2 (104670594): anti-Muellerian hormone type-2 receptor isoform X1 [K04672; EC 2.7.11.30]
  BMPR1A (104675832): bone morphogenetic protein receptor type-1A [K04673; EC 2.7.11.30]
  ACVR1 (104654252): activin receptor type-1 [K04675; EC 2.7.11.30]
  SMAD1 (104660801): mothers against decapentaplegic homolog 1 [K04676]
  STAT3 (104680286): signal transducer and activator of transcription 3 isoform X3 [K04692]
  MCHR2 (104665784): melanin-concentrating hormone receptor 2 [K05054]
  LEPR (104664347): leptin receptor isoform X2 [K05062]
  EPOR (104670444): erythropoietin receptor [K05079]
  GHR (104667785): growth hormone receptor [K05080]
  PRLR (104678745): prolactin receptor [K05081]
  MPL (104669027): thrombopoietin receptor isoform X2 [K05082]
  IGF1R (104677192): insulin-like growth factor 1 receptor isoform X1 [K05087; EC 2.7.10.1]
  CCK (104670940): cholecystokinin [K05226]
  POMC (104677878): pro-opiomelanocortin [K05228]
  PMCH (104654415): pro-MCH [K05229]
  SST (104653552): somatostatin [K05237]
  AVP (104674614): vasopressin-neurophysin 2-copeptin [K05242]
  OXT (104674615): oxytocin-neurophysin 1 [K05243]
  HCRT (104680344): orexin [K05246]
  FSHB (104664220): follitropin subunit beta [K05250]
  TSHB (104669072): thyrotropin subunit beta [K05251]
  GNRH1 (104673961): progonadoliberin-1 isoform X2 [K05252]
  104674617: progonadoliberin-2 isoform X1 [K05252]
  TRH (104676635): thyrotropin releasing hormone isoform X1 [K05253]
  GHRL (104667141): appetite-regulating hormone [K05254]
  CRH (104668794): corticoliberin [K05256]
  UCN3 (104664831): urocortin-3 [K05257]
  UCN2 (104667791): urocortin-2 [K05257]
  GIP (104659677): gastric inhibitory polypeptide [K05258]
  GCG (104661276): glucagon [K05259]
  GHRH (104655809): somatoliberin [K05260]
  PTH (104681950): parathyroid hormone isoform X1 [K05261]
  VIP (104657853): VIP peptides isoform X1 [K05264]
  MLN (104658913): promotilin isoform X1 [K05265]
  MLNR (104662750): motilin receptor [K05266]
  PRLH (104658054): prolactin-releasing peptide [K05269]
  LEP (104674424): leptin precursor [K05424]
  EPO (104673627): erythropoietin isoform X1 [K05437]
  104675453: growth hormone [K05438]
  104675456: growth hormone [K05438]
  104675458: growth hormone [K05438]
  104675500: growth hormone [K05438]
  104675501: growth hormone [K05438]
  104675502: growth hormone [K05438]
  PRL (104654795): prolactin isoform X1 [K05439]
  IGF1 (104657459): insulin-like growth factor I isoform X1 [K05459]
  THRA (104655114): thyroid hormone receptor alpha [K05547]
  SRC (104655840): proto-oncogene tyrosine-protein kinase Src [K05704; EC 2.7.10.2]
  115895854: proto-oncogene tyrosine-protein kinase Src-like [K05704; EC 2.7.10.2]
  DRD5 (104657722): D(1B) dopamine receptor [K05840]
  PLCB4 (104655777): 1-phosphatidylinositol 4,5-bisphosphate phosphodiesterase beta-4 isoform X1 [K05858; EC 3.1.4.11]
  PLCB2 (104659669): 1-phosphatidylinositol 4,5-bisphosphate phosphodiesterase beta-2 isoform X1 [K05858; EC 3.1.4.11]
  PLCB1 (104668296): 1-phosphatidylinositol 4,5-bisphosphate phosphodiesterase beta-1 isoform X1 [K05858; EC 3.1.4.11]
  PLCB3 (104673127): 1-phosphatidylinositol 4,5-bisphosphate phosphodiesterase beta-3 [K05858; EC 3.1.4.11]
  ITGAV (104667754): integrin alpha-V isoform X2 [K06487]
  ITGB3 (104662513): integrin beta-3 isoform X1 [K06493]
  THPO (104664621): LOW QUALITY PROTEIN: thrombopoietin [K06854]
  IRS2 (104679253): insulin receptor substrate 2 [K07187]
  ADIPOQ (104682929): adiponectin [K07296]
  ADIPOR2 (104662535): adiponectin receptor protein 2 isoform X1 [K07297]
  ADIPOR1 (104674498): adiponectin receptor protein 1 [K07297]
  STK11 (104671422): serine/threonine-protein kinase STK11 [K07298; EC 2.7.11.1]
  PRKG1 (104676729): cGMP-dependent protein kinase 1 isoform X1 [K07376; EC 2.7.11.12]
  GNB3 (104680094): guanine nucleotide-binding protein G(I)/G(S)/G(T) subunit beta-3 [K07825]
  GNG2 (104672906): guanine nucleotide-binding protein G(I)/G(S)/G(O) subunit gamma-2 isoform X1 [K07826]
  RAPGEF3 (104654834): rap guanine nucleotide exchange factor 3 [K08014]
  IAPP (104660882): islet amyloid polypeptide [K08039]
  ADCY1 (104671165): adenylate cyclase type 1 isoform X1 [K08041; EC 4.6.1.1]
  ADCY2 (104674083): adenylate cyclase type 2 isoform X1 [K08042; EC 4.6.1.1]
  ADCY3 (104658457): adenylate cyclase type 3 isoform X1 [K08043; EC 4.6.1.1]
  ADCY4 (104662674): adenylate cyclase type 4 isoform X1 [K08044; EC 4.6.1.1]
  ADCY5 (104668142): adenylate cyclase type 5 [K08045; EC 4.6.1.1]
  ADCY6 (104654871): adenylate cyclase type 6 [K08046; EC 4.6.1.1]
  ADCY7 (104672569): adenylate cyclase type 7 isoform X1 [K08047; EC 4.6.1.1]
  ADCY8 (104675683): adenylate cyclase type 8 isoform X1 [K08048; EC 4.6.1.1]
  ADCY9 (104672288): adenylate cyclase type 9 isoform X1 [K08049; EC 4.6.1.1]
  SLC16A10 (104662414): MFS transporter, MCT family, solute carrier family 16 (monocarboxylic acid transporters), member 10 [K08187]
  SLC16A2 (104654927): MFS transporter, MCT family, solute carrier family 16 (monocarboxylic acid transporters), member 2 [K08231]
  THRB (104657505): thyroid hormone receptor beta isoform X1 [K08362]
  RAMP1 (104658040): receptor activity modifying protein 1 [K08447]
  RAMP2 (104680118): receptor activity modifying protein 2 [K08448]
  RAMP3 (104671164): receptor activity modifying protein 3 [K08449]
  LHB (104666536): lutropin subunit beta [K08521]
  CGA (104681605): glycoprotein hormones alpha chain [K08522]
  ESR1 (104657857): estrogen receptor isoform X1 [K08550]
  ESR2 (104678417): estrogen receptor beta isoform X1 [K08551]
  APPL1 (104660203): DCC-interacting protein 13-alpha isoform X1 [K08733]
  SLCO1C1 (104660879): solute carrier organic anion transporter family, member 1C [K08747]
  AGT (104670705): angiotensinogen [K09821]
  STAT5A (104680310): signal transducer and activator of transcription 5A isoform X1 [K11223]
  104680321: signal transducer and activator of transcription 5B isoform X1 [K11224]
  GUCY2C (104666399): heat-stable enterotoxin receptor [K12320; EC 4.6.1.2]
  NPR1 (104663522): atrial natriuretic peptide receptor 1 isoform X1 [K12323; EC 4.6.1.2]
  NPR2 (104672382): atrial natriuretic peptide receptor 2 [K12324; EC 4.6.1.2]
  NPR3 (104673849): atrial natriuretic peptide clearance receptor [K12325]
  CALCB (104657326): calcitonin gene-related peptide 2 [K12332]
  CALCA (104681935): calcitonin [K12332]
  NPPA (104657551): natriuretic peptides A [K12334]
  NPPB (104657545): natriuretic peptides B [K12335]
  NPPC (104655174): C-type natriuretic peptide [K12336]
  NOS1 (104675533): nitric oxide synthase, brain [K13240; EC 1.14.13.39]
  BMPR1B (104679852): bone morphogenetic protein receptor type-1B isoform X1 [K13578; EC 2.7.11.30]
  GAST (104680562): gastrin [K13768]
  IGF2 (104677104): insulin-like growth factor II isoform X1 [K13769]
  SLC40A1 (104667741): solute carrier family 40 (iron-regulated transporter), member 1 [K14685]
  HEPHL1 (104655423): hephaestin-like protein 1 [K14735; EC 1.16.3.1]
  HEPH (104660387): hephaestin isoform X1 [K14735; EC 1.16.3.1]
  PDYN (104674637): proenkephalin-B [K15840]
  IRS1 (104656078): insulin receptor substrate 1 [K16172]
  SMAD5 (104659781): mothers against decapentaplegic homolog 5 [K16790]
  SMAD9 (104677938): mothers against decapentaplegic homolog 9 isoform X1 [K16791]
  IRS4 (104676250): insulin receptor substrate 4 [K17446]
  DIO2 (104677628): type II iodothyronine deiodinase isoform X2 [K17904; EC 1.21.99.4]
  PENK (104661771): proenkephalin-A [K18832]
  PRKG2 (104654813): cGMP-dependent protein kinase 2 isoform X1 [K19477; EC 2.7.11.12]
  PTHLH (104675348): parathyroid hormone-related hormone [K22608]
  HAMP (104667111): hepcidin [K23106]
  UCN (104668496): urocortin [K23142]
  GUCA2B (104668993): guanylate cyclase activator 2 [K25556]
  GUCA2A (104668994): guanylate cyclase activator 2 [K25556]
  PNOC (104668249): prepronociceptin isoform X2 [K25696]
